EMBL GEMs Flavobacterium xueshanense CGMCC 1 9227: Purine and Pyrimidine Biosynthesis
Organism: Flavobacterium xueshanense CGMCC 1 9227
22 reactions and 21 genes.
The model file names no subsystems; reactions are grouped by the subsystem or pathway that their identifiers have in BiGG, VMH, KEGG or MetaCyc, so a group may be only a fragment of its pathway.

1. Adenylosuccinate synthase (ADSS), EC 6.3.4.4
   L-Aspartate + GTP + IMP => N6-(1,2-Dicarboxyethyl)-AMP + GDP + 2 H+ + Phosphate  (cytosol)
   Genes: WP_091203980.1

2. Adenylsuccinate lyase (ADSL1r), EC 4.3.2.2
   N6-(1,2-Dicarboxyethyl)-AMP <=> AMP + Fumarate  (cytosol)
   Genes: WP_091208041.1

3. Adenylosuccinate lyase (ADSL2r), EC 4.3.2.2
   (S)-2-[5-Amino-1-(5-phospho-D-ribosyl)imidazole-4-carboxamido]succinate <=> 5-Amino-1-(5-Phospho-D-ribosyl)imidazole-4-carboxamide + Fumarate  (cytosol)
   Genes: WP_091208041.1

4. Phosphoribosylaminoimidazolecarboxamide formyltransferase (AICART), EC 2.1.2.3
   10-Formyltetrahydrofolate + 5-Amino-1-(5-Phospho-D-ribosyl)imidazole-4-carboxamide <=> 5-Formamido-1-(5-phospho-D-ribosyl)imidazole-4-carboxamide + 5,6,7,8-Tetrahydrofolate  (cytosol)
   Genes: WP_091204279.1

5. IMP cyclohydrolase (IMPC), EC 3.5.4.10
   H2O + IMP <=> 5-Formamido-1-(5-phospho-D-ribosyl)imidazole-4-carboxamide  (cytosol)
   Genes: WP_091204279.1

6. Phosphoribosylglycinamide formyltransferase (GARFT), EC 2.1.2.2
   10-Formyltetrahydrofolate + N1-(5-Phospho-D-ribosyl)glycinamide <=> N2-Formyl-N1-(5-phospho-D-ribosyl)glycinamide + H+ + 5,6,7,8-Tetrahydrofolate  (cytosol)
   Genes: WP_091202714.1 or WP_091203489.1

7. Phosphoribosylformylglycinamidine synthase (PRFGS), EC 6.3.5.3
   ATP + N2-Formyl-N1-(5-phospho-D-ribosyl)glycinamide + L-Glutamine + H2O => ADP + 2-(Formamido)-N1-(5-phospho-D-ribosyl)acetamidine + L-Glutamate + H+ + Phosphate  (cytosol)
   Genes: WP_091207580.1

8. Phosphoribosylaminoimidazole synthase (PRAIS), EC 6.3.3.1
   ATP + 2-(Formamido)-N1-(5-phospho-D-ribosyl)acetamidine => ADP + 5-amino-1-(5-phospho-D-ribosyl)imidazole + 2 H+ + Phosphate  (cytosol)
   Genes: WP_091203350.1 or WP_091205168.1

9. Aspartate carbamoyltransferase (ASPCT), EC 2.1.3.2
   L-Aspartate + Carbamoyl phosphate => N-Carbamoyl-L-aspartate + H+ + Phosphate  (cytosol)
   Genes: WP_091206612.1

10. Dihydroorotase (DHORTS), EC 3.5.2.3
   (S)-Dihydroorotate + H2O <=> N-Carbamoyl-L-aspartate + H+  (cytosol)
   Genes: WP_091203064.1 or WP_091205260.1

11. CTP synthase (glutamine) (CTPS2), EC 6.3.4.2
   ATP + L-Glutamine + H2O + UTP => ADP + CTP + L-Glutamate + 2 H+ + Phosphate  (cytosol)
   Genes: WP_091171867.1

12. Dihydoorotic acid dehydrogenase (quinone8) (DHORD2)
   (S)-Dihydroorotate + Ubiquinone-8 => Orotate + Ubiquinol-8  (cytosol)
   Genes: WP_091208071.1

13. Orotate phosphoribosyltransferase (ORPT), EC 2.4.2.10
   Orotidine 5'-phosphate + Diphosphate <=> Orotate + 5-Phospho-alpha-D-ribose 1-diphosphate  (cytosol)
   Genes: WP_091207315.1

14. Glutamine phosphoribosyldiphosphate amidotransferase (GLUPRT), EC 2.4.2.14
   L-Glutamine + H2O + 5-Phospho-alpha-D-ribose 1-diphosphate => L-Glutamate + Diphosphate + 5-Phospho-beta-D-ribosylamine  (cytosol)
   Genes: WP_091203492.1

15. Phosphoribosylglycinamide synthase (PRAGSr), EC 6.3.4.13
   ATP + Glycine + 5-Phospho-beta-D-ribosylamine <=> ADP + N1-(5-Phospho-D-ribosyl)glycinamide + H+ + Phosphate  (cytosol)
   Genes: WP_091203350.1

16. GAR transformylase-T (GART), EC 2.1.2.-
   ATP + Formate + N1-(5-Phospho-D-ribosyl)glycinamide => ADP + N2-Formyl-N1-(5-phospho-D-ribosyl)glycinamide + H+ + Phosphate  (cytosol)
   Genes: WP_091202714.1

17. Dihydroorotic acid (menaquinone-8) (DHORD5)
   (S)-Dihydroorotate + Menaquinone 8 => Menaquinol 8 + Orotate  (cytosol)
   Genes: WP_091208071.1

18. IMP dehydrogenase (IMPD), EC 1.1.1.205
   H2O + IMP + NAD+ => H+ + NADH + Xanthosine 5'-phosphate  (cytosol)
   Genes: WP_091202890.1 or WP_091208052.1

19. GMP synthase (GMPS2), EC 6.3.5.2
   ATP + L-Glutamine + H2O + Xanthosine 5'-phosphate => AMP + L-Glutamate + GMP + 2 H+ + Diphosphate  (cytosol)
   Genes: WP_091209139.1

20. Guanylate kinase  GMPdATP (GK2), EC 2.7.4.8
   DATP + GMP <=> DADP + GDP  (cytosol)
   Genes: WP_091203455.1

21. Orotidine-5'-phosphate decarboxylase (OMPDC), EC 4.1.1.23
   H+ + Orotidine 5'-phosphate => CO2 + UMP  (cytosol)
   Genes: WP_091204111.1

22. Phosphoribosylaminoimidazolesuccinocarboxamide synthase (PRASCSi), EC 6.3.2.6
   5-amino-1-(5-phospho-D-ribosyl)imidazole-4-carboxylate + L-Aspartate + ATP => (S)-2-[5-Amino-1-(5-phospho-D-ribosyl)imidazole-4-carboxamido]succinate + ADP + H+ + Phosphate  (cytosol)
   Genes: WP_091204708.1